A KEGG organism pathway
Organism: Mercurialis annua (annual mercury) (Eukaryotes > Plants > Eudicots > Spurge family)
Derived from the reference map by orthology, which does not show that the pathway is active here.
Only part of this genome's gene assignments is listed here. (part 2 of 2)

Genes:
  126662684: large subunit 28S/25S ribosomal RNA [K01982]
  126662685: large subunit 28S/25S ribosomal RNA [K01982]
  126662686: large subunit 28S/25S ribosomal RNA [K01982]
  126662687: large subunit 28S/25S ribosomal RNA [K01982]
  126662688: large subunit 28S/25S ribosomal RNA [K01982]
  126662690: large subunit 28S/25S ribosomal RNA [K01982]
  126662691: large subunit 28S/25S ribosomal RNA [K01982]
  126662692: large subunit 28S/25S ribosomal RNA [K01982]
  126662693: large subunit 28S/25S ribosomal RNA [K01982]
  126662724: large subunit 28S/25S ribosomal RNA [K01982]
  126662725: large subunit 28S/25S ribosomal RNA [K01982]
  126662726: large subunit 28S/25S ribosomal RNA [K01982]
  126662727: large subunit 28S/25S ribosomal RNA [K01982]
  126662728: large subunit 28S/25S ribosomal RNA [K01982]
  126662730: large subunit 28S/25S ribosomal RNA [K01982]
  126662731: large subunit 28S/25S ribosomal RNA [K01982]
  126662732: large subunit 28S/25S ribosomal RNA [K01982]
  126662733: large subunit 28S/25S ribosomal RNA [K01982]
  126662734: large subunit 28S/25S ribosomal RNA [K01982]
  126662735: large subunit 28S/25S ribosomal RNA [K01982]
  126662736: large subunit 28S/25S ribosomal RNA [K01982]
  126662737: large subunit 28S/25S ribosomal RNA [K01982]
  126662738: large subunit 28S/25S ribosomal RNA [K01982]
  126662739: large subunit 28S/25S ribosomal RNA [K01982]
  126662765: large subunit 28S/25S ribosomal RNA [K01982]
  126662766: large subunit 28S/25S ribosomal RNA [K01982]
  126662767: large subunit 28S/25S ribosomal RNA [K01982]
  126662769: large subunit 28S/25S ribosomal RNA [K01982]
  126662770: large subunit 28S/25S ribosomal RNA [K01982]
  126662771: large subunit 28S/25S ribosomal RNA [K01982]
  126662772: large subunit 28S/25S ribosomal RNA [K01982]
  126662773: large subunit 28S/25S ribosomal RNA [K01982]
  126662774: large subunit 28S/25S ribosomal RNA [K01982]
  126662776: large subunit 28S/25S ribosomal RNA [K01982]
  126662777: large subunit 28S/25S ribosomal RNA [K01982]
  126662778: large subunit 28S/25S ribosomal RNA [K01982]
  126662779: large subunit 28S/25S ribosomal RNA [K01982]
  126662806: large subunit 28S/25S ribosomal RNA [K01982]
  126662807: large subunit 28S/25S ribosomal RNA [K01982]
  126662808: large subunit 28S/25S ribosomal RNA [K01982]
  126662809: large subunit 28S/25S ribosomal RNA [K01982]
  126662811: large subunit 28S/25S ribosomal RNA [K01982]
  126662812: large subunit 28S/25S ribosomal RNA [K01982]
  126662813: large subunit 28S/25S ribosomal RNA [K01982]
  126662814: large subunit 28S/25S ribosomal RNA [K01982]
  126662815: large subunit 28S/25S ribosomal RNA [K01982]
  126662818: large subunit 28S/25S ribosomal RNA [K01982]
  126662819: large subunit 28S/25S ribosomal RNA [K01982]
  126662820: large subunit 28S/25S ribosomal RNA [K01982]
  126662845: large subunit 28S/25S ribosomal RNA [K01982]
  126662846: large subunit 28S/25S ribosomal RNA [K01982]
  126662847: large subunit 28S/25S ribosomal RNA [K01982]
  126662848: large subunit 28S/25S ribosomal RNA [K01982]
  126662849: large subunit 28S/25S ribosomal RNA [K01982]
  126662850: large subunit 28S/25S ribosomal RNA [K01982]
  126662851: large subunit 28S/25S ribosomal RNA [K01982]
  126662852: large subunit 28S/25S ribosomal RNA [K01982]
  126662853: large subunit 28S/25S ribosomal RNA [K01982]
  126662854: large subunit 28S/25S ribosomal RNA [K01982]
  126662856: large subunit 28S/25S ribosomal RNA [K01982]
  126662857: large subunit 28S/25S ribosomal RNA [K01982]
  126662875: large subunit 28S/25S ribosomal RNA [K01982]
  126662876: large subunit 28S/25S ribosomal RNA [K01982]
  126662877: large subunit 28S/25S ribosomal RNA [K01982]
  126662878: large subunit 28S/25S ribosomal RNA [K01982]
  126662879: large subunit 28S/25S ribosomal RNA [K01982]
  126662880: large subunit 28S/25S ribosomal RNA [K01982]
  126662882: large subunit 28S/25S ribosomal RNA [K01982]
  126662883: large subunit 28S/25S ribosomal RNA [K01982]
  126662884: large subunit 28S/25S ribosomal RNA [K01982]
  126662905: large subunit 28S/25S ribosomal RNA [K01982]
  126662906: large subunit 28S/25S ribosomal RNA [K01982]
  126662907: large subunit 28S/25S ribosomal RNA [K01982]
  126662908: large subunit 28S/25S ribosomal RNA [K01982]
  126662910: large subunit 28S/25S ribosomal RNA [K01982]
  126662911: large subunit 28S/25S ribosomal RNA [K01982]
  126662912: large subunit 28S/25S ribosomal RNA [K01982]
  126662913: large subunit 28S/25S ribosomal RNA [K01982]
  126662914: large subunit 28S/25S ribosomal RNA [K01982]
  126662915: large subunit 28S/25S ribosomal RNA [K01982]
  126662934: large subunit 28S/25S ribosomal RNA [K01982]
  126662935: large subunit 28S/25S ribosomal RNA [K01982]
  126662936: large subunit 28S/25S ribosomal RNA [K01982]
  126662937: large subunit 28S/25S ribosomal RNA [K01982]
  126662938: large subunit 28S/25S ribosomal RNA [K01982]
  126662940: large subunit 28S/25S ribosomal RNA [K01982]
  126662941: large subunit 28S/25S ribosomal RNA [K01982]
  126662942: large subunit 28S/25S ribosomal RNA [K01982]
  126662943: large subunit 28S/25S ribosomal RNA [K01982]
  126662944: large subunit 28S/25S ribosomal RNA [K01982]
  126662963: large subunit 28S/25S ribosomal RNA [K01982]
  126662964: large subunit 28S/25S ribosomal RNA [K01982]
  126662965: large subunit 28S/25S ribosomal RNA [K01982]
  126662966: large subunit 28S/25S ribosomal RNA [K01982]
  126662969: large subunit 28S/25S ribosomal RNA [K01982]
  126662970: large subunit 28S/25S ribosomal RNA [K01982]
  126662971: large subunit 28S/25S ribosomal RNA [K01982]
  126662973: large subunit 28S/25S ribosomal RNA [K01982]
  126662974: large subunit 28S/25S ribosomal RNA [K01982]
  126662986: large subunit 28S/25S ribosomal RNA [K01982]
  126662987: large subunit 28S/25S ribosomal RNA [K01982]
  126662988: large subunit 28S/25S ribosomal RNA [K01982]
  126662989: large subunit 28S/25S ribosomal RNA [K01982]
  126662990: large subunit 28S/25S ribosomal RNA [K01982]
  126662991: large subunit 28S/25S ribosomal RNA [K01982]
  126662992: large subunit 28S/25S ribosomal RNA [K01982]
  126662994: large subunit 28S/25S ribosomal RNA [K01982]
  126662995: large subunit 28S/25S ribosomal RNA [K01982]
  126662996: large subunit 28S/25S ribosomal RNA [K01982]
  126662997: large subunit 28S/25S ribosomal RNA [K01982]
  126662998: large subunit 28S/25S ribosomal RNA [K01982]
  126662999: large subunit 28S/25S ribosomal RNA [K01982]
  126663000: large subunit 28S/25S ribosomal RNA [K01982]
  126663001: large subunit 28S/25S ribosomal RNA [K01982]
  126663002: large subunit 28S/25S ribosomal RNA [K01982]
  126663003: large subunit 28S/25S ribosomal RNA [K01982]
  126663005: large subunit 28S/25S ribosomal RNA [K01982]
  126663006: large subunit 28S/25S ribosomal RNA [K01982]
  126663007: large subunit 28S/25S ribosomal RNA [K01982]
  126663008: large subunit 28S/25S ribosomal RNA [K01982]
  126663009: large subunit 28S/25S ribosomal RNA [K01982]
  126663010: large subunit 28S/25S ribosomal RNA [K01982]
  126663011: large subunit 28S/25S ribosomal RNA [K01982]
  126663012: large subunit 28S/25S ribosomal RNA [K01982]
  126663013: large subunit 28S/25S ribosomal RNA [K01982]
  126663014: large subunit 28S/25S ribosomal RNA [K01982]
  126663077: large subunit 28S/25S ribosomal RNA [K01982]
  126663079: large subunit 28S/25S ribosomal RNA [K01982]
  126663080: large subunit 28S/25S ribosomal RNA [K01982]
  126663081: large subunit 28S/25S ribosomal RNA [K01982]
  126663082: large subunit 28S/25S ribosomal RNA [K01982]
  126663083: large subunit 28S/25S ribosomal RNA [K01982]
  126663084: large subunit 28S/25S ribosomal RNA [K01982]
  126663085: large subunit 28S/25S ribosomal RNA [K01982]
  126663104: large subunit 28S/25S ribosomal RNA [K01982]
  126663105: large subunit 28S/25S ribosomal RNA [K01982]
  126663106: large subunit 28S/25S ribosomal RNA [K01982]
  126663107: large subunit 28S/25S ribosomal RNA [K01982]
  126663108: large subunit 28S/25S ribosomal RNA [K01982]
  126663109: large subunit 28S/25S ribosomal RNA [K01982]
  126663111: large subunit 28S/25S ribosomal RNA [K01982]
  126663112: large subunit 28S/25S ribosomal RNA [K01982]
  126663127: large subunit 28S/25S ribosomal RNA [K01982]
  126663128: large subunit 28S/25S ribosomal RNA [K01982]
  126663129: large subunit 28S/25S ribosomal RNA [K01982]
  126663131: large subunit 28S/25S ribosomal RNA [K01982]
  126663132: large subunit 28S/25S ribosomal RNA [K01982]
  126663133: large subunit 28S/25S ribosomal RNA [K01982]
  126663134: large subunit 28S/25S ribosomal RNA [K01982]
  126663152: large subunit 28S/25S ribosomal RNA [K01982]
  126663153: large subunit 28S/25S ribosomal RNA [K01982]
  126663154: large subunit 28S/25S ribosomal RNA [K01982]
  126663155: large subunit 28S/25S ribosomal RNA [K01982]
  126663156: large subunit 28S/25S ribosomal RNA [K01982]
  126663157: large subunit 28S/25S ribosomal RNA [K01982]
  126663158: large subunit 28S/25S ribosomal RNA [K01982]
  126663159: large subunit 28S/25S ribosomal RNA [K01982]
  126663175: large subunit 28S/25S ribosomal RNA [K01982]
  126663177: large subunit 28S/25S ribosomal RNA [K01982]
  126663178: large subunit 28S/25S ribosomal RNA [K01982]
  126663179: large subunit 28S/25S ribosomal RNA [K01982]
  126663180: large subunit 28S/25S ribosomal RNA [K01982]
  126663181: large subunit 28S/25S ribosomal RNA [K01982]
  126663183: large subunit 28S/25S ribosomal RNA [K01982]
  126663200: large subunit 28S/25S ribosomal RNA [K01982]
  126663201: large subunit 28S/25S ribosomal RNA [K01982]
  126663202: large subunit 28S/25S ribosomal RNA [K01982]
  126663203: large subunit 28S/25S ribosomal RNA [K01982]
  126663204: large subunit 28S/25S ribosomal RNA [K01982]
  126663205: large subunit 28S/25S ribosomal RNA [K01982]
  126663206: large subunit 28S/25S ribosomal RNA [K01982]
  126663221: large subunit 28S/25S ribosomal RNA [K01982]
  126663223: large subunit 28S/25S ribosomal RNA [K01982]
  126663224: large subunit 28S/25S ribosomal RNA [K01982]
  126663225: large subunit 28S/25S ribosomal RNA [K01982]
  126663226: large subunit 28S/25S ribosomal RNA [K01982]
  126663227: large subunit 28S/25S ribosomal RNA [K01982]
  126663228: large subunit 28S/25S ribosomal RNA [K01982]
  126663243: large subunit 28S/25S ribosomal RNA [K01982]
  126663245: large subunit 28S/25S ribosomal RNA [K01982]
  126663247: large subunit 28S/25S ribosomal RNA [K01982]
  126663248: large subunit 28S/25S ribosomal RNA [K01982]
  126663249: large subunit 28S/25S ribosomal RNA [K01982]
  126663250: large subunit 28S/25S ribosomal RNA [K01982]
  126663263: large subunit 28S/25S ribosomal RNA [K01982]
  126663264: large subunit 28S/25S ribosomal RNA [K01982]
  126663266: large subunit 28S/25S ribosomal RNA [K01982]
  126663267: large subunit 28S/25S ribosomal RNA [K01982]
  126663268: large subunit 28S/25S ribosomal RNA [K01982]
  126663269: large subunit 28S/25S ribosomal RNA [K01982]
  126663284: large subunit 28S/25S ribosomal RNA [K01982]
  126663286: large subunit 28S/25S ribosomal RNA [K01982]
  126663287: large subunit 28S/25S ribosomal RNA [K01982]
  126663288: large subunit 28S/25S ribosomal RNA [K01982]
  126663289: large subunit 28S/25S ribosomal RNA [K01982]
  126663290: large subunit 28S/25S ribosomal RNA [K01982]
  126663304: large subunit 28S/25S ribosomal RNA [K01982]
  126663305: large subunit 28S/25S ribosomal RNA [K01982]
  126663306: large subunit 28S/25S ribosomal RNA [K01982]
  126663307: large subunit 28S/25S ribosomal RNA [K01982]
  126663308: large subunit 28S/25S ribosomal RNA [K01982]
  126663309: large subunit 28S/25S ribosomal RNA [K01982]
  126663310: large subunit 28S/25S ribosomal RNA [K01982]
  126663311: large subunit 28S/25S ribosomal RNA [K01982]
  126663313: large subunit 28S/25S ribosomal RNA [K01982]
  126663314: large subunit 28S/25S ribosomal RNA [K01982]
  126663315: large subunit 28S/25S ribosomal RNA [K01982]
  126663316: large subunit 28S/25S ribosomal RNA [K01982]
  126663317: large subunit 28S/25S ribosomal RNA [K01982]
  126663318: large subunit 28S/25S ribosomal RNA [K01982]
  126663319: large subunit 28S/25S ribosomal RNA [K01982]
  126663320: large subunit 28S/25S ribosomal RNA [K01982]
  126663321: large subunit 28S/25S ribosomal RNA [K01982]
  126663323: large subunit 28S/25S ribosomal RNA [K01982]
  126663325: large subunit 28S/25S ribosomal RNA [K01982]
  126663326: large subunit 28S/25S ribosomal RNA [K01982]
  126663327: large subunit 28S/25S ribosomal RNA [K01982]
  126663329: large subunit 28S/25S ribosomal RNA [K01982]
  126663330: large subunit 28S/25S ribosomal RNA [K01982]
  126663331: large subunit 28S/25S ribosomal RNA [K01982]
  126663332: large subunit 28S/25S ribosomal RNA [K01982]
  126663333: large subunit 28S/25S ribosomal RNA [K01982]
  126663334: large subunit 28S/25S ribosomal RNA [K01982]
  126663335: large subunit 28S/25S ribosomal RNA [K01982]
  126663392: large subunit 28S/25S ribosomal RNA [K01982]
  126663393: large subunit 28S/25S ribosomal RNA [K01982]
  126663394: large subunit 28S/25S ribosomal RNA [K01982]
  126663396: large subunit 28S/25S ribosomal RNA [K01982]
  126663397: large subunit 28S/25S ribosomal RNA [K01982]
  126663398: large subunit 28S/25S ribosomal RNA [K01982]
  126663410: large subunit 28S/25S ribosomal RNA [K01982]
  126663411: large subunit 28S/25S ribosomal RNA [K01982]
  126663413: large subunit 28S/25S ribosomal RNA [K01982]
  126663414: large subunit 28S/25S ribosomal RNA [K01982]
  126663415: large subunit 28S/25S ribosomal RNA [K01982]
  126663416: large subunit 28S/25S ribosomal RNA [K01982]
  126663429: large subunit 28S/25S ribosomal RNA [K01982]
  126663430: large subunit 28S/25S ribosomal RNA [K01982]
  126663431: large subunit 28S/25S ribosomal RNA [K01982]
  126663433: large subunit 28S/25S ribosomal RNA [K01982]
  126663434: large subunit 28S/25S ribosomal RNA [K01982]
  126663448: large subunit 28S/25S ribosomal RNA [K01982]
  126663449: large subunit 28S/25S ribosomal RNA [K01982]
  126663450: large subunit 28S/25S ribosomal RNA [K01982]
  126663452: large subunit 28S/25S ribosomal RNA [K01982]
  126663453: large subunit 28S/25S ribosomal RNA [K01982]
  126663454: large subunit 28S/25S ribosomal RNA [K01982]
  126663467: large subunit 28S/25S ribosomal RNA [K01982]
  126663468: large subunit 28S/25S ribosomal RNA [K01982]
  126663469: large subunit 28S/25S ribosomal RNA [K01982]
  126663471: large subunit 28S/25S ribosomal RNA [K01982]
  126663472: large subunit 28S/25S ribosomal RNA [K01982]
  126663474: large subunit 28S/25S ribosomal RNA [K01982]
  126663485: large subunit 28S/25S ribosomal RNA [K01982]
  126663486: large subunit 28S/25S ribosomal RNA [K01982]
  126663487: large subunit 28S/25S ribosomal RNA [K01982]
  126663488: large subunit 28S/25S ribosomal RNA [K01982]
  126663502: large subunit 28S/25S ribosomal RNA [K01982]
  126663503: large subunit 28S/25S ribosomal RNA [K01982]
  126663504: large subunit 28S/25S ribosomal RNA [K01982]
  126663506: large subunit 28S/25S ribosomal RNA [K01982]
  126663507: large subunit 28S/25S ribosomal RNA [K01982]
  126663508: large subunit 28S/25S ribosomal RNA [K01982]
  126663519: large subunit 28S/25S ribosomal RNA [K01982]
  126663520: large subunit 28S/25S ribosomal RNA [K01982]
  126663521: large subunit 28S/25S ribosomal RNA [K01982]
  126663522: large subunit 28S/25S ribosomal RNA [K01982]
  126663524: large subunit 28S/25S ribosomal RNA [K01982]
  126663535: large subunit 28S/25S ribosomal RNA [K01982]
  126663536: large subunit 28S/25S ribosomal RNA [K01982]
  126663537: large subunit 28S/25S ribosomal RNA [K01982]
  126663539: large subunit 28S/25S ribosomal RNA [K01982]
  126663541: large subunit 28S/25S ribosomal RNA [K01982]
  126663552: large subunit 28S/25S ribosomal RNA [K01982]
  126663553: large subunit 28S/25S ribosomal RNA [K01982]
  126663554: large subunit 28S/25S ribosomal RNA [K01982]
  126663555: large subunit 28S/25S ribosomal RNA [K01982]
  126663556: large subunit 28S/25S ribosomal RNA [K01982]
  126663567: large subunit 28S/25S ribosomal RNA [K01982]
  126663569: large subunit 28S/25S ribosomal RNA [K01982]
  126663570: large subunit 28S/25S ribosomal RNA [K01982]
  126663571: large subunit 28S/25S ribosomal RNA [K01982]
  126663572: large subunit 28S/25S ribosomal RNA [K01982]
  126663573: large subunit 28S/25S ribosomal RNA [K01982]
  126663574: large subunit 28S/25S ribosomal RNA [K01982]
  126663575: large subunit 28S/25S ribosomal RNA [K01982]
  126663576: large subunit 28S/25S ribosomal RNA [K01982]
  126663577: large subunit 28S/25S ribosomal RNA [K01982]
  126663578: large subunit 28S/25S ribosomal RNA [K01982]
  126663580: large subunit 28S/25S ribosomal RNA [K01982]
  126663581: large subunit 28S/25S ribosomal RNA [K01982]
  126663582: large subunit 28S/25S ribosomal RNA [K01982]
  126663583: large subunit 28S/25S ribosomal RNA [K01982]
  126663584: large subunit 28S/25S ribosomal RNA [K01982]
  126663585: large subunit 28S/25S ribosomal RNA [K01982]
  126663586: large subunit 28S/25S ribosomal RNA [K01982]
  126663587: large subunit 28S/25S ribosomal RNA [K01982]
  126663588: large subunit 28S/25S ribosomal RNA [K01982]
  126663589: large subunit 28S/25S ribosomal RNA [K01982]
  126663591: large subunit 28S/25S ribosomal RNA [K01982]
  126663593: large subunit 28S/25S ribosomal RNA [K01982]
  126663594: large subunit 28S/25S ribosomal RNA [K01982]
  126663595: large subunit 28S/25S ribosomal RNA [K01982]
  126663596: large subunit 28S/25S ribosomal RNA [K01982]
  126663597: large subunit 28S/25S ribosomal RNA [K01982]
  126663598: large subunit 28S/25S ribosomal RNA [K01982]
  126663599: large subunit 28S/25S ribosomal RNA [K01982]
  126663652: large subunit 28S/25S ribosomal RNA [K01982]
  126663653: large subunit 28S/25S ribosomal RNA [K01982]
  126663654: large subunit 28S/25S ribosomal RNA [K01982]
  126663655: large subunit 28S/25S ribosomal RNA [K01982]
  126663667: large subunit 28S/25S ribosomal RNA [K01982]
  126663668: large subunit 28S/25S ribosomal RNA [K01982]
  126663669: large subunit 28S/25S ribosomal RNA [K01982]
  126663670: large subunit 28S/25S ribosomal RNA [K01982]
  126663680: large subunit 28S/25S ribosomal RNA [K01982]
  126663681: large subunit 28S/25S ribosomal RNA [K01982]
  126663682: large subunit 28S/25S ribosomal RNA [K01982]
  126663683: large subunit 28S/25S ribosomal RNA [K01982]
  126663693: large subunit 28S/25S ribosomal RNA [K01982]
  126663694: large subunit 28S/25S ribosomal RNA [K01982]
  126663695: large subunit 28S/25S ribosomal RNA [K01982]
  126663696: large subunit 28S/25S ribosomal RNA [K01982]
  126663705: large subunit 28S/25S ribosomal RNA [K01982]
  126663707: large subunit 28S/25S ribosomal RNA [K01982]
  126663708: large subunit 28S/25S ribosomal RNA [K01982]
  126663716: large subunit 28S/25S ribosomal RNA [K01982]
  126663722: large subunit 28S/25S ribosomal RNA [K01982]
  126663726: large subunit 28S/25S ribosomal RNA [K01982]
  126663727: large subunit 28S/25S ribosomal RNA [K01982]
  126663728: large subunit 28S/25S ribosomal RNA [K01982]
  126663735: large subunit 28S/25S ribosomal RNA [K01982]
  126663737: large subunit 28S/25S ribosomal RNA [K01982]
  126663738: large subunit 28S/25S ribosomal RNA [K01982]
  126663745: large subunit 28S/25S ribosomal RNA [K01982]
  126663746: large subunit 28S/25S ribosomal RNA [K01982]
  126663753: large subunit 28S/25S ribosomal RNA [K01982]
  126663754: large subunit 28S/25S ribosomal RNA [K01982]
  126663755: large subunit 28S/25S ribosomal RNA [K01982]
  126663767: large subunit 28S/25S ribosomal RNA [K01982]
  126663768: large subunit 28S/25S ribosomal RNA [K01982]
  126663769: large subunit 28S/25S ribosomal RNA [K01982]
  126663770: large subunit 28S/25S ribosomal RNA [K01982]
  126663771: large subunit 28S/25S ribosomal RNA [K01982]
  126663772: large subunit 28S/25S ribosomal RNA [K01982]
  126663773: large subunit 28S/25S ribosomal RNA [K01982]
  126663774: large subunit 28S/25S ribosomal RNA [K01982]
  126663775: large subunit 28S/25S ribosomal RNA [K01982]
  126663777: large subunit 28S/25S ribosomal RNA [K01982]
  126663779: large subunit 28S/25S ribosomal RNA [K01982]
  126663780: large subunit 28S/25S ribosomal RNA [K01982]
  126663781: large subunit 28S/25S ribosomal RNA [K01982]
  126663782: large subunit 28S/25S ribosomal RNA [K01982]
  126663783: large subunit 28S/25S ribosomal RNA [K01982]
  126663784: large subunit 28S/25S ribosomal RNA [K01982]
  126663785: large subunit 28S/25S ribosomal RNA [K01982]
  126663786: large subunit 28S/25S ribosomal RNA [K01982]
  126663787: large subunit 28S/25S ribosomal RNA [K01982]
  126663789: large subunit 28S/25S ribosomal RNA [K01982]
  126663790: large subunit 28S/25S ribosomal RNA [K01982]
  126663791: large subunit 28S/25S ribosomal RNA [K01982]
  126663792: large subunit 28S/25S ribosomal RNA [K01982]
  126663793: large subunit 28S/25S ribosomal RNA [K01982]
  126663795: large subunit 28S/25S ribosomal RNA [K01982]
  126663796: large subunit 28S/25S ribosomal RNA [K01982]
  126663797: large subunit 28S/25S ribosomal RNA [K01982]
  126663850: large subunit 28S/25S ribosomal RNA [K01982]
  126663851: large subunit 28S/25S ribosomal RNA [K01982]
  126663857: large subunit 28S/25S ribosomal RNA [K01982]
  126663859: large subunit 28S/25S ribosomal RNA [K01982]
  126663868: large subunit 28S/25S ribosomal RNA [K01982]
  126663935: large subunit 28S/25S ribosomal RNA [K01982]
  126663939: large subunit 28S/25S ribosomal RNA [K01982]
  126663943: large subunit 28S/25S ribosomal RNA [K01982]
  126663944: large subunit 28S/25S ribosomal RNA [K01982]
  126663946: large subunit 28S/25S ribosomal RNA [K01982]
  126663947: large subunit 28S/25S ribosomal RNA [K01982]
  126663948: large subunit 28S/25S ribosomal RNA [K01982]
  126663949: large subunit 28S/25S ribosomal RNA [K01982]
  126663950: large subunit 28S/25S ribosomal RNA [K01982]
  126663952: large subunit 28S/25S ribosomal RNA [K01982]
  126663953: large subunit 28S/25S ribosomal RNA [K01982]
  126663954: large subunit 28S/25S ribosomal RNA [K01982]
  126663955: large subunit 28S/25S ribosomal RNA [K01982]
  126663956: large subunit 28S/25S ribosomal RNA [K01982]
  126663958: large subunit 28S/25S ribosomal RNA [K01982]
  126663959: large subunit 28S/25S ribosomal RNA [K01982]
  126663960: large subunit 28S/25S ribosomal RNA [K01982]
  126663961: large subunit 28S/25S ribosomal RNA [K01982]
  126663962: large subunit 28S/25S ribosomal RNA [K01982]
  126663963: large subunit 28S/25S ribosomal RNA [K01982]
  126663964: large subunit 28S/25S ribosomal RNA [K01982]
  126663965: large subunit 28S/25S ribosomal RNA [K01982]
  126663966: large subunit 28S/25S ribosomal RNA [K01982]
  126663967: large subunit 28S/25S ribosomal RNA [K01982]
  126663969: large subunit 28S/25S ribosomal RNA [K01982]
  126663970: large subunit 28S/25S ribosomal RNA [K01982]
  126663971: large subunit 28S/25S ribosomal RNA [K01982]
  126663972: large subunit 28S/25S ribosomal RNA [K01982]
  126664022: large subunit 28S/25S ribosomal RNA [K01982]
  126664023: large subunit 28S/25S ribosomal RNA [K01982]
  126664024: large subunit 28S/25S ribosomal RNA [K01982]
  126664025: large subunit 28S/25S ribosomal RNA [K01982]
  126664026: large subunit 28S/25S ribosomal RNA [K01982]
  126664028: large subunit 28S/25S ribosomal RNA [K01982]
  126664029: large subunit 28S/25S ribosomal RNA [K01982]
  126664030: large subunit 28S/25S ribosomal RNA [K01982]
  126664031: large subunit 28S/25S ribosomal RNA [K01982]
  126664032: large subunit 28S/25S ribosomal RNA [K01982]
  126664033: large subunit 28S/25S ribosomal RNA [K01982]
  126664034: large subunit 28S/25S ribosomal RNA [K01982]
  126664035: large subunit 28S/25S ribosomal RNA [K01982]
  126664036: large subunit 28S/25S ribosomal RNA [K01982]
  126664037: large subunit 28S/25S ribosomal RNA [K01982]
  126664039: large subunit 28S/25S ribosomal RNA [K01982]
  126664040: large subunit 28S/25S ribosomal RNA [K01982]
  126664041: large subunit 28S/25S ribosomal RNA [K01982]
  126664042: large subunit 28S/25S ribosomal RNA [K01982]
  126664086: large subunit 28S/25S ribosomal RNA [K01982]
  126664087: large subunit 28S/25S ribosomal RNA [K01982]
  126664088: large subunit 28S/25S ribosomal RNA [K01982]
  126664090: large subunit 28S/25S ribosomal RNA [K01982]
  126664091: large subunit 28S/25S ribosomal RNA [K01982]
  126664092: large subunit 28S/25S ribosomal RNA [K01982]
  126664093: large subunit 28S/25S ribosomal RNA [K01982]
  126664094: large subunit 28S/25S ribosomal RNA [K01982]
  126664096: large subunit 28S/25S ribosomal RNA [K01982]
  126664097: large subunit 28S/25S ribosomal RNA [K01982]
  126664098: large subunit 28S/25S ribosomal RNA [K01982]
  126664099: large subunit 28S/25S ribosomal RNA [K01982]
  126664142: large subunit 28S/25S ribosomal RNA [K01982]
  126664143: large subunit 28S/25S ribosomal RNA [K01982]
  126664144: large subunit 28S/25S ribosomal RNA [K01982]
  126664145: large subunit 28S/25S ribosomal RNA [K01982]
  126664146: large subunit 28S/25S ribosomal RNA [K01982]
  126664148: large subunit 28S/25S ribosomal RNA [K01982]
  126664149: large subunit 28S/25S ribosomal RNA [K01982]
  126664150: large subunit 28S/25S ribosomal RNA [K01982]
  126664151: large subunit 28S/25S ribosomal RNA [K01982]
  126664152: large subunit 28S/25S ribosomal RNA [K01982]
  126664154: large subunit 28S/25S ribosomal RNA [K01982]
  126664187: large subunit 28S/25S ribosomal RNA [K01982]
  126664190: large subunit 28S/25S ribosomal RNA [K01982]
  126664191: large subunit 28S/25S ribosomal RNA [K01982]
  126664192: large subunit 28S/25S ribosomal RNA [K01982]
  126664193: large subunit 28S/25S ribosomal RNA [K01982]
  126664194: large subunit 28S/25S ribosomal RNA [K01982]
  126664195: large subunit 28S/25S ribosomal RNA [K01982]
  126664196: large subunit 28S/25S ribosomal RNA [K01982]
  126664197: large subunit 28S/25S ribosomal RNA [K01982]
  126664198: large subunit 28S/25S ribosomal RNA [K01982]
  126664199: large subunit 28S/25S ribosomal RNA [K01982]
  126664201: large subunit 28S/25S ribosomal RNA [K01982]
  126664202: large subunit 28S/25S ribosomal RNA [K01982]
  126664203: large subunit 28S/25S ribosomal RNA [K01982]
  126664204: large subunit 28S/25S ribosomal RNA [K01982]
  126664205: large subunit 28S/25S ribosomal RNA [K01982]
  126670867: large subunit 28S/25S ribosomal RNA [K01982]
  126679625: large subunit 28S/25S ribosomal RNA [K01982]
  126654248: 5.8S ribosomal RNA [K01986]
  126654319: 5.8S ribosomal RNA [K01986]
  126654327: 5.8S ribosomal RNA [K01986]
  126654329: 5.8S ribosomal RNA [K01986]
  126658883: 5.8S ribosomal RNA [K01986]
  126662555: 5.8S ribosomal RNA [K01986]
  126662576: 5.8S ribosomal RNA [K01986]
  126662678: 5.8S ribosomal RNA [K01986]
  126662689: 5.8S ribosomal RNA [K01986]
  126662697: 5.8S ribosomal RNA [K01986]
  126662729: 5.8S ribosomal RNA [K01986]
  126662775: 5.8S ribosomal RNA [K01986]
  126662783: 5.8S ribosomal RNA [K01986]
  126662788: 5.8S ribosomal RNA [K01986]
  126662825: 5.8S ribosomal RNA [K01986]
  126662923: 5.8S ribosomal RNA [K01986]
  126662945: 5.8S ribosomal RNA [K01986]
  126662959: 5.8S ribosomal RNA [K01986]
  126663018: 5.8S ribosomal RNA [K01986]
  126663029: 5.8S ribosomal RNA [K01986]
  126663075: 5.8S ribosomal RNA [K01986]
  126663086: 5.8S ribosomal RNA [K01986]
  126663118: 5.8S ribosomal RNA [K01986]
  126663160: 5.8S ribosomal RNA [K01986]
  126663272: 5.8S ribosomal RNA [K01986]
  126663312: 5.8S ribosomal RNA [K01986]
  126663338: 5.8S ribosomal RNA [K01986]
  126663355: 5.8S ribosomal RNA [K01986]
  126663358: 5.8S ribosomal RNA [K01986]
  126663437: 5.8S ribosomal RNA [K01986]
  126663440: 5.8S ribosomal RNA [K01986]
  126663451: 5.8S ribosomal RNA [K01986]
  126663455: 5.8S ribosomal RNA [K01986]
  126663512: 5.8S ribosomal RNA [K01986]
  126663559: 5.8S ribosomal RNA [K01986]
  126663560: 5.8S ribosomal RNA [K01986]
  126663579: 5.8S ribosomal RNA [K01986]
  126663610: 5.8S ribosomal RNA [K01986]
  126663611: 5.8S ribosomal RNA [K01986]
  126663619: 5.8S ribosomal RNA [K01986]
  126663620: 5.8S ribosomal RNA [K01986]
  126663674: 5.8S ribosomal RNA [K01986]
  126663699: 5.8S ribosomal RNA [K01986]
  126663701: 5.8S ribosomal RNA [K01986]
  126663710: 5.8S ribosomal RNA [K01986]
  126663748: 5.8S ribosomal RNA [K01986]
  126663816: 5.8S ribosomal RNA [K01986]
  126663817: 5.8S ribosomal RNA [K01986]
  126663852: 5.8S ribosomal RNA [K01986]
  126663957: 5.8S ribosomal RNA [K01986]
  126663973: 5.8S ribosomal RNA [K01986]
  126663983: 5.8S ribosomal RNA [K01986]
  126663985: 5.8S ribosomal RNA [K01986]
  126664057: 5.8S ribosomal RNA [K01986]
  126664074: 5.8S ribosomal RNA [K01986]
  126664113: 5.8S ribosomal RNA [K01986]
  126664159: 5.8S ribosomal RNA [K01986]
  126679624: 5.8S ribosomal RNA [K01986]
  126662255: large subunit ribosomal protein L1 [K02863]
  126661417: large subunit ribosomal protein L10 [K02864]
  126663736: large subunit ribosomal protein L10Ae [K02865]
  126667874: 60S ribosomal protein L10 [K02866]
  126664341: 60S ribosomal protein L11 [K02868]
  126673900: 60S ribosomal protein L11 [K02868]
  126664658: 60S ribosomal protein L12 [K02870]
  126679226: 60S ribosomal protein L12 [K02870]
  126675051: 60S ribosomal protein L13-1 [K02873]
  126670363: large subunit ribosomal protein L14e [K02875]
  126656840: uncharacterized protein LOC126656840 [K02876]
  126665815: uncharacterized protein LOC126665815 [K02881]
  126670467: uncharacterized protein LOC126670467 [K02881]
  126678723: uncharacterized protein LOC126678723 isoform X1 [K02881]
  126653616: 60S ribosomal protein L18-2 [K02883]
  126675145: 60S ribosomal protein L21-1-like [K02889]
  126657564: large subunit ribosomal protein L22 [K02890]
  126671526: 60S ribosomal protein L22-2 [K02891]
  126685759: 60S ribosomal protein L22-2-like [K02891]
  126655657: large subunit ribosomal protein L26e [K02898]
  126654443: 60S ribosomal protein L27a-2 [K02900]
  126657631: large subunit ribosomal protein L29 [K02904]
  126666774: large subunit ribosomal protein L29e [K02905]
  126655383: large subunit ribosomal protein L30 [K02907]
  126666219: large subunit ribosomal protein L31 [K02909]
  126669858: large subunit ribosomal protein L31e [K02910]
  126661228: uncharacterized protein LOC126661228 [K02911]
  130014678: uncharacterized protein LOC130014678 [K02911]
  126665295: 60S ribosomal protein L32-1 [K02912]
  126682271: 60S ribosomal protein L32-1 [K02912]
  126669470: large subunit ribosomal protein L33 [K02913]
  126674844: 50S ribosomal protein L34, chloroplastic [K02914]
  126663645: large subunit ribosomal protein L35 [K02916]
  126660248: large subunit ribosomal protein L35Ae [K02917]
  126675398: 60S ribosomal protein L37a isoform X1 [K02921]
  126686674: 60S ribosomal protein L37a [K02921]
  126666213: 60S ribosomal protein L37-1 [K02922]
  126680687: 60S ribosomal protein L37-3-like [K02922]
  126655259: large subunit ribosomal protein L38e [K02923]
  126670092: 60S ribosomal protein L39 [K02924]
  126659968: ubiquitin-60S ribosomal protein L40-like [K02927]
  126679583: ubiquitin-60S ribosomal protein L40-like [K02927]
  126674684: 60S ribosomal protein L44-like [K02929]
  126660329: large subunit ribosomal protein L4e [K02930]
  126657454: large subunit ribosomal protein L5 [K02931]
  126678921: 60S ribosomal protein L7a-2 [K02936]
  126653421: 50S ribosomal protein L9, chloroplastic [K02939]
  126660606: 60S acidic ribosomal protein P0 [K02941]
  126686039: 60S acidic ribosomal protein P0-like [K02941]
  126670726: 30S ribosomal protein S1, chloroplastic [K02945]
  126679289: 40S ribosomal protein S10-1 [K02947]
  126665999: small subunit ribosomal protein S11 [K02948]
  126668267: 30S ribosomal protein S12, chloroplastic-like [K02950]
  126668556: 30S ribosomal protein S12, chloroplastic-like [K02950]
  126682853: 40S ribosomal protein S14-3 [K02955]
  126661156: 40S ribosomal protein S15a-1 [K02957]
  126679014: 40S ribosomal protein S17-4-like [K02962]
  126653876: 40S ribosomal protein S18-like [K02964]
  126665326: small subunit ribosomal protein S19 [K02965]
  126675495: 40S ribosomal protein S19-3 [K02966]
  126669190: small subunit ribosomal protein S20 [K02968]
  126675058: small subunit ribosomal protein S20e [K02969]
  126654676: small subunit ribosomal protein S21 [K02970]
  126675248: small subunit ribosomal protein S21e [K02971]
  126686480: ubiquitin-40S ribosomal protein S27a [K02977]
  126673409: small subunit ribosomal protein S2e [K02981]
  126666666: small subunit ribosomal protein S30e [K02983]
  126655875: 40S ribosomal protein S3a-1 [K02984]
  126653693: 30S ribosomal protein S4, chloroplastic-like [K02986]
  126653822: 40S ribosomal protein S7 [K02993]
  126680870: small subunit ribosomal protein SAe [K02998]
  126656195: guanine nucleotide-binding protein subunit beta-2-like 1 protein [K14753]
  126679291: uncharacterized protein LOC126679291 isoform X1 [K15033; EC 3.1.1.29]
  126667537: small subunit ribosomal protein S29 [K17408]
  126661120: small subunit ribosomal protein S33 [K17411]
  126653470: small subunit ribosomal protein S35 [K17413]
  126669714: large subunit ribosomal protein L43 [K17424]
  126685881: large subunit ribosomal protein L46 [K17427]
  126674763: large subunit ribosomal protein L47 [K17428]
  126681021: large subunit ribosomal protein L54 [K17435]
  126671043: 30S ribosomal protein 3, chloroplastic-like [K19032]
  126676406: 30S ribosomal protein S31, chloroplastic [K19033]
  126684003: 50S ribosomal protein 6 [K19035]
  126685697: small ribosomal subunit protein mS75 [K27351]
  126662181: 30S ribosomal protein 2 [K28431]

This pathway is Ribosome - Mercurialis annua (annual mercury).
KEGG pathway mean03010
